DTMP biosynthesis via salvage pathway in Cereibacter ovatus

Class: Pyrimidine metabolism. Proteins placed by automatic annotation (unreviewed entries).

Sub-pathway: dTMP from thymine
Step 1 of 2: thymidine phosphorylase (EC 2.4.2.4); pyrimidine-nucleoside phosphorylase (EC 2.4.2.2). Genes: deoA (SAMN05878503_10750, A0A285CTJ4)
  thymidine + phosphate = 2-deoxy-alpha-D-ribose 1-phosphate + thymine [RHEA:16037]
